Organism: Thermochromatium tepidum ATCC 43061, genome GCF_009664085.1 (Gammaproteobacteria); 22 of 26 orthologous groups of one pathway present.

- AlaS, Alanyl-tRNA synthetase (COG0013; EC 6.1.1.7): E6P07_RS06300 (WP_153974826.1, 868 aa)
- ArgS, Arginyl-tRNA synthetase (COG0018; EC 6.1.1.19): E6P07_RS12695 (WP_153975943.1, 593 aa)
- AspS, Aspartyl-tRNA synthetase (COG0173; EC 6.1.1.12): E6P07_RS04920 (WP_153974587.1, 592 aa)
- CysS, Cysteinyl-tRNA synthetase (COG0215; EC 6.1.1.16): E6P07_RS12560 (WP_153975920.1, 461 aa)
- GatA, Asp-tRNAAsn/Glu-tRNAGln amidotransferase A subunit or related amidase (COG0154; EC 6.3.5.7): E6P07_RS10765 (WP_153975605.1, 484 aa)
- GatB, Asp-tRNAAsn/Glu-tRNAGln amidotransferase B subunit (COG0064): E6P07_RS10315 (WP_153975531.1, 477 aa)
- GatC, Asp-tRNAAsn/Glu-tRNAGln amidotransferase C subunit (COG0721): E6P07_RS10770 (WP_153975606.1, 95 aa)
- GlyS, Glycyl-tRNA synthetase beta subunit (COG0751; EC 6.1.1.14): E6P07_RS10030 (WP_153975479.1, 691 aa)
- GlyQ, Glycyl-tRNA synthetase alpha subunit (COG0752; EC 6.1.1.14): E6P07_RS10035 (WP_153975480.1, 301 aa)
- HisS, Histidyl-tRNA synthetase (COG0124; EC 6.1.1.21): E6P07_RS05895 (WP_153974754.1, 420 aa)
- IleS, Isoleucyl-tRNA synthetase (COG0060; EC 6.1.1.5): E6P07_RS07755 (WP_153975079.1, 942 aa)
- LeuS, Leucyl-tRNA synthetase (COG0495; EC 6.1.1.4): E6P07_RS03000 (WP_153974241.1, 852 aa)
- LysU, Lysyl-tRNA synthetase (class II) (COG1190; EC 6.1.1.6): E6P07_RS05930 (WP_153974761.1, 506 aa)
- MetG, Methionyl-tRNA synthetase (COG0143; EC 6.1.1.10): E6P07_RS13390 (WP_153976065.1, 683 aa)
- PheS, Phenylalanyl-tRNA synthetase alpha subunit (COG0016; EC 6.1.1.20): E6P07_RS03800 (WP_153974386.1, 343 aa)
- PheT, Phenylalanyl-tRNA synthetase beta subunit (COG0072; EC 6.1.1.20): E6P07_RS03805 (WP_153974387.1, 792 aa)
- ProS, Prolyl-tRNA synthetase (COG0442; EC 6.1.1.15): E6P07_RS09695 (WP_153975419.1, 572 aa)
- SerS, Seryl-tRNA synthetase (COG0172; EC 6.1.1.11): E6P07_RS06680 (WP_153974889.1, 424 aa)
- TrpS, Tryptophanyl-tRNA synthetase (COG0180; EC 6.1.1.2): E6P07_RS03510 (WP_153974335.1, 406 aa)
- TyrS, Tyrosyl-tRNA synthetase (COG0162; EC 6.1.1.1): E6P07_RS13540 (WP_153976244.1, 400 aa)
- ThrS, Threonyl-tRNA synthetase (COG0441; EC 6.1.1.3): E6P07_RS03780 (WP_153974382.1, 639 aa)
- ValS, Valyl-tRNA synthetase (COG0525; EC 6.1.1.9): E6P07_RS00670 (WP_153973835.1, 955 aa)
Not found in this genome: AsnS (COG0017), GRS1 (COG0423), LysS (COG1384), SepRS (COG2024)

Pathway or system: Aminoacyl-tRNA synthetases.
